# Tryptophan metabolism - Bradyrhizobium amphicarpaeae
KEGG pathway brq00380
Organism: Bradyrhizobium amphicarpaeae (Prokaryotes > Bacteria > Alphaproteobacteria > Bradyrhizobium)
The steps and any description are KEGG's general ones. This genome's genes are matched to them by orthology.
Class: Metabolism > Amino acid metabolism

## Reactions
- L-Tryptophan => L-Formylkynurenine. L-Tryptophan + Oxygen <=> L-Formylkynurenine (R00678, EC 1.13.11.11). Catalysed by tryptophan 2,3-dioxygenase: kynA (CIT40_13500).
- 3-Hydroxy-L-kynurenine => 3-Hydroxyanthranilate. 3-Hydroxy-L-kynurenine + H2O <=> 3-Hydroxyanthranilate + L-Alanine (R02668, EC 3.7.1.3). Catalysed by kynureninase: kynU (CIT40_13505).
- 5-Hydroxy-L-tryptophan => Serotonin. 5-Hydroxy-L-tryptophan <=> Serotonin + CO2 (R02701, EC 4.1.1.28). Catalysed by aromatic-L-amino-acid/L-tryptophan decarboxylase: CIT40_21215.
- L-Tryptophan => Tryptamine. L-Tryptophan <=> Tryptamine + CO2 (R00685, EC 4.1.1.105, 4.1.1.28). Catalysed by aromatic-L-amino-acid/L-tryptophan decarboxylase: CIT40_21215.
- 3-Hydroxyanthranilate => Cinnavalininate. 2 3-Hydroxyanthranilate + 4 Oxygen <=> Cinnavalininate + 2 Superoxide + 2 Hydrogen peroxide + 2 H+ (R02670, EC 1.11.1.21, 1.11.1.6). Catalysed by catalase: CIT40_11445, CIT40_14155; catalase-peroxidase: katG (CIT40_31525).
- Indole-3-acetaldehyde => Indole-3-acetate. Indole-3-acetaldehyde + NAD+ + H2O <=> Indole-3-acetate + NADH + H+ (R02678, EC 1.2.1.3). Catalysed by aldehyde dehydrogenase (NAD+): CIT40_03445, CIT40_08595.
- (Indol-3-yl)acetamide => Indole-3-acetate. (Indol-3-yl)acetamide + H2O <=> Indole-3-acetate + Ammonia (R03096, EC 3.5.1.4, 3.5.1.-). Catalysed by amidase: CIT40_01135, CIT40_01400, CIT40_04945, CIT40_09050, CIT40_11355, CIT40_12145, CIT40_25505, CIT40_28415, CIT40_30615; indoleacetamide hydrolase: iaaH (CIT40_03530).
- 3-Indoleacetonitrile => Indole-3-acetate. 3-Indoleacetonitrile + 2 H2O <=> Indole-3-acetate + Ammonia (R03093, EC 3.5.5.1). Catalysed by nitrilase: CIT40_18025.
- 3-Indoleacetonitrile => (Indol-3-yl)acetamide. (Indol-3-yl)acetamide <=> 3-Indoleacetonitrile + H2O (R04020, EC 4.2.1.84). Catalysed by nitrile hydratase subunit alpha: nthA (CIT40_15185); nitrile hydratase subunit beta: nthB (CIT40_15180).
- L-Formylkynurenine => Formylanthranilate. L-Formylkynurenine + H2O <=> Formylanthranilate + L-Alanine (R03936, EC 3.7.1.3). Catalysed by kynureninase: kynU.
- L-Kynurenine => Anthranilate. L-Kynurenine + H2O <=> Anthranilate + L-Alanine (R00987, EC 3.7.1.3). Catalysed by kynureninase: kynU.
- 3-Hydroxykynurenamine => 4,8-Dihydroxyquinoline. 3-Hydroxykynurenamine + Oxygen <=> 4,8-Dihydroxyquinoline + Ammonia + Hydrogen peroxide (R04907, EC 1.4.3.4). Catalysed by monoamine oxidase: CIT40_32760.
- 2-Oxoadipate => Glutaryl-CoA. 2-Oxoadipate + CoA + NAD+ <=> Glutaryl-CoA + CO2 + NADH + H+ (R01933, EC 1.2.1.-). Catalysed by dihydrolipoyl dehydrogenase: lpdA (CIT40_00170), lpdA (CIT40_16370); 2-oxoglutarate dehydrogenase E2 component (dihydrolipoamide succinyltransferase): odhB (CIT40_00160).
- Glutaryl-CoA => Crotonoyl-CoA. Glutaryl-CoA + Electron-transferring flavoprotein <=> Crotonoyl-CoA + Reduced electron-transferring flavoprotein + CO2 (R02488, EC 1.3.8.6). Catalysed by glutaryl-CoA dehydrogenase: CIT40_07675.
- Crotonoyl-CoA => (S)-3-Hydroxybutanoyl-CoA. (S)-3-Hydroxybutanoyl-CoA <=> Crotonoyl-CoA + H2O (R03026, EC 4.2.1.17). Catalysed by enoyl-CoA hydratase: CIT40_09675; 3-hydroxyacyl-CoA dehydrogenase / enoyl-CoA hydratase / 3-hydroxybutyryl-CoA epimerase: CIT40_02195, CIT40_06620.
- (S)-3-Hydroxybutanoyl-CoA => Acetoacetyl-CoA. (S)-3-Hydroxybutanoyl-CoA + NAD+ <=> Acetoacetyl-CoA + NADH + H+ (R01975, EC 1.1.1.35). Catalysed by 3-hydroxyacyl-CoA dehydrogenase / enoyl-CoA hydratase / 3-hydroxybutyryl-CoA epimerase: CIT40_02195, CIT40_06620.
- Acetoacetyl-CoA => Acetyl-CoA. 2 Acetyl-CoA <=> CoA + Acetoacetyl-CoA (R00238, EC 2.3.1.9). Catalysed by acetyl-CoA C-acetyltransferase: CIT40_01215, CIT40_02185, CIT40_06615, CIT40_09155, CIT40_12350, CIT40_12430, CIT40_18680, CIT40_23070.
- 5-Hydroxykynurenine => 5-Hydroxykynurenamine. 5-Hydroxykynurenamine + CO2 <=> 5-Hydroxykynurenine (R04909, EC 4.1.1.28). Catalysed by aromatic-L-amino-acid/L-tryptophan decarboxylase: CIT40_21215.
- 5-Hydroxykynurenamine => 4,6-Dihydroxyquinoline. 5-Hydroxykynurenamine + H2O + Oxygen <=> 4,6-Dihydroxyquinoline + Ammonia + Hydrogen peroxide + H2O (R04908, EC 1.4.3.4). Catalysed by monoamine oxidase: CIT40_32760.
- Serotonin => 5-Hydroxyindoleacetaldehyde. Serotonin + H2O + Oxygen <=> 5-Hydroxyindoleacetaldehyde + Ammonia + Hydrogen peroxide (R02908, EC 1.4.3.4). Catalysed by monoamine oxidase: CIT40_32760.
- 5-Hydroxyindoleacetaldehyde => 5-Hydroxyindoleacetate. 5-Hydroxyindoleacetaldehyde + NAD+ + H2O <=> 5-Hydroxyindoleacetate + H+ + NADH (R04903, EC 1.2.1.3). Catalysed by aldehyde dehydrogenase (NAD+): CIT40_03445, CIT40_08595.
- Melatonin => 6-Hydroxymelatonin. Melatonin + [Reduced NADPH---hemoprotein reductase] + Oxygen <=> 6-Hydroxymelatonin + [Oxidized NADPH---hemoprotein reductase] + H2O (R03629, EC 1.14.14.1). Catalysed by cytochrome P450 / NADPH-cytochrome P450 reductase: CIT40_08885.
- Tryptamine => Indole-3-acetaldehyde. Tryptamine + H2O + Oxygen <=> Indole-3-acetaldehyde + Ammonia + Hydrogen peroxide (R02173, EC 1.4.3.4). Catalysed by monoamine oxidase: CIT40_32760.
